# congenital nongoitrous hypothyroidism 5

Organism: Mus musculus
Source: Rat Genome Database disease ontology annotations
Evidence codes: ISO sequence orthology

A congenital hypothyroidism that has material basis in heterozygous mutation in the NKX2-5 gene on chromosome 5q35.

Genes annotated directly (1):
- Nkx2-5 (NK2 homeobox 5): ISO from CTD; ISO from OMIM; ISO from ClinVar PMID:10587520

Identifier: DOID:0070125
Synonyms: CHNG5
Parent terms: is a autosomal dominant disease; is a Congenital Nongoitrous Hypothyroidism
